Peptidoglycan biosynthesis in Photorhabdus namnaonensis

Class: Cell wall biogenesis. Proteins placed by automatic annotation (unreviewed entries).

Member: D-alanine--D-alanine ligase (EC 6.3.2.4). Genes: ddl (Phpb_00660, A0A1B8YM45)
  2 D-alanine + ATP = D-alanyl-D-alanine + ADP + phosphate + H(+) [RHEA:11224]
Member: UDP-N-acetylmuramate dehydrogenase (EC 1.3.1.98). Genes: murB (Phpb_01125, A0A1B8YL61)
  UDP-N-acetyl-alpha-D-muramate + NADP(+) = UDP-N-acetyl-3-O-(1-carboxyvinyl)-alpha-D-glucosamine + NADPH + H(+) [RHEA:12248]
Member: glutamate racemase (EC 5.1.1.3). Genes: murI (Phpb_00059, A0A1B8YNY4)
  L-glutamate = D-glutamate [RHEA:12813]
Member: UDP-N-acetylmuramoyl-L-alanine--D-glutamate ligase (EC 6.3.2.9). Genes: murD (Phpb_00664, A0A1B8YM28)
  UDP-N-acetyl-alpha-D-muramoyl-L-alanine + D-glutamate + ATP = UDP-N-acetyl-alpha-D-muramoyl-L-alanyl-D-glutamate + ADP + phosphate + H(+) [RHEA:16429]
Member: UDP-N-acetylglucosamine 1-carboxyvinyltransferase (EC 2.5.1.7). Genes: murA (Phpb_02053, A0A1B8YIK2)
  phosphoenolpyruvate + UDP-N-acetyl-alpha-D-glucosamine = UDP-N-acetyl-3-O-(1-carboxyvinyl)-alpha-D-glucosamine + phosphate [RHEA:18681]
Member: UDP-N-acetylmuramate--L-alanine ligase (EC 6.3.2.8). Genes: murC (Phpb_00661, A0A1B8YLX3)
  UDP-N-acetyl-alpha-D-muramate + L-alanine + ATP = UDP-N-acetyl-alpha-D-muramoyl-L-alanine + ADP + phosphate + H(+) [RHEA:23372]
Member: UDP-N-acetylmuramoyl-L-alanyl-D-glutamate--2,6-diaminopimelate ligase (EC 6.3.2.13). Genes: murE (Phpb_00667, A0A1B8YM31)
  UDP-N-acetyl-alpha-D-muramoyl-L-alanyl-D-glutamate + meso-2,6-diaminopimelate + ATP = UDP-N-acetyl-alpha-D-muramoyl-L-alanyl-gamma-D-glutamyl-meso-2,6-diaminopimelate + ADP + phosphate + H(+) [RHEA:23676]
Member: peptidoglycan glycosyltransferase (EC 2.4.99.28). Genes: mrdB (Phpb_02974, A0A1B8YFM6), pbpF (Phpb_02496, A0A1B8YHG3), pbpG (Phpb_02244, A0A1B8YHL7), mrcA (Phpb_01975, A0A1B8YIJ3), mrcB (Phpb_01276, A0A1B8YKP8), ftsW (Phpb_00663, A0A1B8YLW4)
  [GlcNAc-(1->4)-Mur2Ac(oyl-L-Ala-gamma-D-Glu-L-Lys-D-Ala-D-Ala)](n)-di-trans,octa-cis-undecaprenyl diphosphate + beta-D-GlcNAc-(1->4)-Mur2Ac(oyl-L-Ala-gamma-D-Glu-L-Lys-D-Ala-D-Ala)-di-trans,octa-cis-undecaprenyl diphosphate = [GlcNAc-(1->4)-Mur2Ac(oyl-L-Ala-gamma-D-Glu-L-Lys-D-Ala-D-Ala)](n+1)-di-trans,octa-cis-undecaprenyl diphosphate + di-trans,octa-cis-undecaprenyl diphosphate + H(+) [RHEA:23708]
Member: UDP-N-acetylmuramoyl-tripeptide--D-alanyl-D-alanine ligase (EC 6.3.2.10). Genes: murF (Phpb_00666, A0A1B8YME1)
  D-alanyl-D-alanine + UDP-N-acetyl-alpha-D-muramoyl-L-alanyl-gamma-D-glutamyl-meso-2,6-diaminopimelate + ATP = UDP-N-acetyl-alpha-D-muramoyl-L-alanyl-gamma-D-glutamyl-meso-2,6-diaminopimeloyl-D-alanyl-D-alanine + ADP + phosphate + H(+) [RHEA:28374]
Member: phospho-N-acetylmuramoyl-pentapeptide-transferase (EC 2.7.8.13). Genes: mraY (Phpb_00665, A0A1B8YM50)
  UDP-N-acetyl-alpha-D-muramoyl-L-alanyl-gamma-D-glutamyl-meso-2,6-diaminopimeloyl-D-alanyl-D-alanine + di-trans,octa-cis-undecaprenyl phosphate = di-trans,octa-cis-undecaprenyl diphospho-N-acetyl-alpha-D-muramoyl-L-alanyl-D-glutamyl-meso-2,6-diaminopimeloyl-D-alanyl-D-alanine + UMP [RHEA:28386]
Member: undecaprenyldiphospho-muramoylpentapeptide beta-N-acetylglucosaminyltransferase (EC 2.4.1.227). Genes: murG (Phpb_00662, A0A1B8YM37)
  di-trans,octa-cis-undecaprenyl diphospho-N-acetyl-alpha-D-muramoyl-L-alanyl-D-glutamyl-meso-2,6-diaminopimeloyl-D-alanyl-D-alanine + UDP-N-acetyl-alpha-D-glucosamine = di-trans,octa-cis-undecaprenyl diphospho-[N-acetyl-alpha-D-glucosaminyl-(1->4)]-N-acetyl-alpha-D-muramoyl-L-alanyl-D-glutamyl-meso-2,6-diaminopimeloyl-D-alanyl-D-alanine + UDP + H(+) [RHEA:31227]
Other members. Genes: murJ (Phpb_04636, A0A1B8YB59), ycfS (Phpb_03572, A0A1B8YEG1), dacA (Phpb_02972, A0A1B8YFD2), spoVD (Phpb_02975, A0A1B8YFE0), Phpb_03143 (A0A1B8YFJ0), Phpb_02700 (A0A1B8YGJ2), dacC (Phpb_02870, A0A1B8YH17), ftsI (Phpb_00668, A0A1B8YLY7)
